Beta-ketoadipate pathway in Sphingobium wenxiniae

Class: Aromatic compound metabolism. Proteins placed by automatic annotation (unreviewed entries).

Sub-pathway: 5-oxo-4,5-dihydro-2-furylacetate from catechol
Step 1 of 3: catechol 1,2-dioxygenase (EC 1.13.11.1). Genes: A0A059TZJ9
  catechol + O2 = cis,cis-muconate + 2 H(+) [RHEA:23852]
Step 3 of 3: muconolactone Delta-isomerase (EC 5.3.3.4). Genes: A0A059U1T2, A0A059U1V5
  (S)-muconolactone = (4,5-dihydro-5-oxofuran-2-yl)-acetate [RHEA:12348]
